Pathway: Longevity regulating pathway - multiple species - Marmota marmota marmota (Alpine marmot)
KEGG pathway mmma04213
Organism: Marmota marmota marmota (Alpine marmot) (Eukaryotes > Animals > Mammals > Rodents)
The steps and any description are KEGG's general ones. This genome's genes are matched to them by orthology.
Class: Organismal Systems > Aging

Interactions and regulation (reference wiring, genes placed by orthology):
* Key: -> activation, -| inhibition, => induced expression, =| repressed expression, --- binding, -+- dissociation, ..> indirect effect, -/- lost interaction, ... state change.
* Ins -> Insr
* Insr -> Irs1/Irs2/107146610 [IRS3]
* Irs1/Irs2/107146610 [IRS3] -> Pik3cb group (Pik3cb, Pik3ca, Pik3cd, Pik3r1, Pik3r3, Pik3r2)
* Pik3cb group -> Phosphatidylinositol-3,4,5-trisphosphate
* Phosphatidylinositol-3,4,5-trisphosphate -> Akt3/Akt1/Akt2
* Akt3/Akt1/Akt2 -> Adcy1 group (Adcy1, Adcy2, Adcy3, Adcy4, Adcy5, Adcy6, Adcy7, Adcy8, Adcy9)
* Akt3/Akt1/Akt2 -| Foxo1/Foxo3/107136379 [FOXO1] (phosphorylation)
* Akt3/Akt1/Akt2 -> Mtor/Rptor/Akt1s1 (phosphorylation)
* Akt3/Akt1/Akt2 -> Prkaa2 group (Prkaa2, Prkaa1, Prkab2, Prkab1, Prkag3, Prkag1, Prkag2, 107151439 [PRKAG]) (indirect effect)
* Adcy1 group -> 3',5'-Cyclic AMP
* 3',5'-Cyclic AMP -> Prkaca/Prkacb/107135580 [PKA]
* Prkaca/Prkacb/107135580 [PKA] -| Foxo1/Foxo3/107136379 [FOXO1] (phosphorylation)
* Foxo1/Foxo3/107136379 [FOXO1] => Sod2; Cat; Atg5
* Prkaa2 group -| Mtor/Rptor/Akt1s1
* Mtor/Rptor/Akt1s1 -> Rps6kb1/Rps6kb2 (phosphorylation)
* Igf1 -> Igf1r
* Igf1r -> Hras/Kras/Nras
* Hras/Kras/Nras -> Pik3cb group
* Ins/Igf1 -> Igf1r
* Igf1r -> Irs1; Pik3cb group
* Irs1 -> Pik3cb group
* Akt3/Akt1/Akt2 -| Foxo3 (phosphorylation)
* Akt3/Akt1/Akt2 -> Mtor/Rptor (phosphorylation)
* Foxo3 => Sod2/Sod1/107149756 [SOD1]; Hspa8 group (Hspa8, Hspa6, Cryab, 107143735 [HSPA1_6_8], 107143736 [HSPA1_6_8])
* Mtor/Rptor -> Rps6kb1/Rps6kb2 (phosphorylation)
* Mtor/Rptor -| Eif4ebp2
* Eif4ebp2 => Sod2/Sod1/107149756 [SOD1]; Hspa8 group
* Sirt1 -> Foxo1/Foxo3/107136379 [FOXO1]
* Prkaa2 group -| Mtor/Rptor
* Hdac1/Hdac2 -| Sirt1 (indirect effect)
* Insr -> Irs1; Pik3cb/Pik3ca/Pik3cd
* Irs1 -> Pik3cb/Pik3ca/Pik3cd
* Pik3cb/Pik3ca/Pik3cd -> Phosphatidylinositol-3,4,5-trisphosphate
* Rps6kb1/Rps6kb2 -| Foxa2
* Foxa2 => Sod2; Cat
* Foxo3 => Sod2; Cat
* Sirt1 -> Foxo3

Genes:
* Pik3cb (107143149): phosphatidylinositol 4,5-bisphosphate 3-kinase catalytic subunit beta isoform isoform X1 [K00922; EC 2.7.1.153]
* Pik3ca (107149519): phosphatidylinositol 4,5-bisphosphate 3-kinase catalytic subunit alpha isoform [K00922; EC 2.7.1.153]
* Pik3cd (107155522): phosphatidylinositol 4,5-bisphosphate 3-kinase catalytic subunit delta isoform isoform X1 [K00922; EC 2.7.1.153]
* Pik3r1 (107139438): phosphatidylinositol 3-kinase regulatory subunit alpha isoform X2 [K02649]
* Pik3r3 (107141811): phosphatidylinositol 3-kinase regulatory subunit gamma [K02649]
* Pik3r2 (107145061): phosphatidylinositol 3-kinase regulatory subunit beta [K02649]
* Hras (107157108): GTPase HRas isoform X1 [K02833]
* 107143735: heat shock 70 kDa protein 1-like [K03283]
* 107143736: heat shock 70 kDa protein 1 [K03283]
* Hspa8 (107145752): heat shock cognate 71 kDa protein [K03283]
* Hspa6 (107147462): heat shock 70 kDa protein 6 [K03283]
* Clpb (107135551): ATP-dependent Clp protease ATP-binding subunit ClpB [K03695]
* Cat (107135748): catalase [K03781; EC 1.11.1.6]
* 107135580: cAMP-dependent protein kinase catalytic subunit beta [K04345; EC 2.7.11.11]
* Prkaca (107144974): cAMP-dependent protein kinase catalytic subunit alpha [K04345; EC 2.7.11.11]
* Prkacb (107158295): cAMP-dependent protein kinase catalytic subunit beta isoform X1 [K04345; EC 2.7.11.11]
* Akt3 (107140468): RAC-gamma serine/threonine-protein kinase isoform X2 [K04456; EC 2.7.11.1]
* Akt1 (107151082): RAC-alpha serine/threonine-protein kinase isoform X1 [K04456; EC 2.7.11.1]
* Akt2 (107151462): RAC-beta serine/threonine-protein kinase isoform X1 [K04456; EC 2.7.11.1]
* Ins (107157066): insulin [K04526]
* Insr (107157473): insulin receptor isoform X1 [K04527; EC 2.7.10.1]
* Sod2 (107153122): superoxide dismutase [Mn], mitochondrial [K04564; EC 1.15.1.1]
* Sod1 (107136431): superoxide dismutase [Cu-Zn] isoform X2 [K04565; EC 1.15.1.1]
* 107149756: superoxide dismutase [Cu-Zn]-like [K04565; EC 1.15.1.1]
* Rps6kb1 (107150382): ribosomal protein S6 kinase beta-1 isoform X1 [K04688; EC 2.7.11.1]
* Rps6kb2 (107157003): ribosomal protein S6 kinase beta-2 isoform X1 [K04688; EC 2.7.11.1]
* Igf1r (107148359): insulin-like growth factor 1 receptor [K05087; EC 2.7.10.1]
* Igf1 (107139962): insulin-like growth factor I isoform X1 [K05459]
* Hdac1 (107142001): histone deacetylase 1 [K06067; EC 3.5.1.98]
* Hdac2 (107154686): histone deacetylase 2 [K06067; EC 3.5.1.98]
* Irs2 (107140739): insulin receptor substrate 2 [K07187]
* Prkaa2 (107141439): 5'-AMP-activated protein kinase catalytic subunit alpha-2 [K07198; EC 2.7.11.31]
* Prkaa1 (107146329): 5'-AMP-activated protein kinase catalytic subunit alpha-1 isoform X1 [K07198; EC 2.7.11.31]
* Prkab2 (107158637): 5'-AMP-activated protein kinase subunit beta-2 isoform X2 [K07199]
* Prkab1 (107158690): 5'-AMP-activated protein kinase subunit beta-1 [K07199]
* Prkag3 (107138705): 5'-AMP-activated protein kinase subunit gamma-3 [K07200]
* Prkag1 (107148597): 5'-AMP-activated protein kinase subunit gamma-1 isoform X1 [K07200]
* Prkag2 (107148919): 5'-AMP-activated protein kinase subunit gamma-2 isoform X1 [K07200]
* 107151439: 5'-AMP-activated protein kinase, regulatory gamma subunit [K07200]
* 107136379: forkhead box protein O1 [K07201]
* Foxo1 (107140789): forkhead box protein O1 [K07201]
* Mtor (107155502): serine/threonine-protein kinase mTOR [K07203; EC 2.7.11.1]
* Rptor (107157711): regulatory-associated protein of mTOR isoform X1 [K07204]
* Kras (107152729): GTPase KRas isoform X1 [K07827]
* Nras (107156178): GTPase NRas [K07828]
* Foxa2 (107140426): forkhead box protein A2, hepatocyte nuclear factor 3-beta [K08035]
* Adcy1 (107146235): adenylate cyclase type 1 [K08041; EC 4.6.1.1]
* Adcy2 (107146314): adenylate cyclase type 2 [K08042; EC 4.6.1.1]
* Adcy3 (107137043): adenylate cyclase type 3 isoform X1 [K08043; EC 4.6.1.1]
* Adcy4 (107147463): adenylate cyclase type 4 isoform X1 [K08044; EC 4.6.1.1]
* Adcy5 (107143106): adenylate cyclase type 5 [K08045; EC 4.6.1.1]
* Adcy6 (107148587): adenylate cyclase type 6 isoform X2 [K08046; EC 4.6.1.1]
* Adcy7 (107144878): adenylate cyclase type 7 isoform X1 [K08047; EC 4.6.1.1]
* Adcy8 (107143016): adenylate cyclase type 8 isoform X1 [K08048; EC 4.6.1.1]
* Adcy9 (107146665): adenylate cyclase type 9 [K08049; EC 4.6.1.1]
* Atg5 (107154146): autophagy protein 5 isoform X1 [K08339]
* Foxo3 (107154329): forkhead box protein O3 [K09408]
* Cryab (107145863): crystallin, alpha B [K09542]
* Sirt1 (107154762): NAD-dependent protein deacetylase sirtuin-1 [K11411; EC 2.3.1.286]
* Irs1 (107138750): insulin receptor substrate 1 [K16172]
* Akt1s1 (107151227): proline-rich AKT1 substrate 1 isoform X1 [K16184]
* 107146610: insulin receptor substrate 2-like [K17445]
* Eif4ebp2 (107154755): eukaryotic translation initiation factor 4E binding protein 2 [K18644]
